One subsystem of EMBL GEMs Scytonema hofmanni UTEX 2349, a genome-scale metabolic model of Scytonema hofmanni UTEX 2349: 3 reactions and 4 genes.
The model file names no subsystems; reactions are grouped by the subsystem or pathway that their identifiers have in BiGG, VMH, KEGG or MetaCyc, so a group may be only a fragment of its pathway.

reaction | equation | compartment | EC | gene rule | PMID
ACP1 FMN | FMN + H2O => Phosphate + Riboflavin | cytosol | 3.1.3.2 | WP_029638227.1 | -
GTP cyclohydrolase II | GTP + 3 H2O => Formate + 2 H+ + Diphosphate + 2 5 Diamino 6 hydroxy 4 5 phosphoribosylamino pyrimidine | cytosol | - | WP_029634353.1 or WP_029637694.1 | -
Diaminohydroxyphosphoribosylaminopyrimidine deaminase | H+ + H2O + 2 5 Diamino 6 hydroxy 4 5 phosphoribosylamino pyrimidine => 5-Amino-6-(5'-phosphoribosylamino)uracil + Ammonium | cytosol | - | WP_029634177.1 | -

Subsystem: Riboflavin metabolism